Transport in Joostella marina DSM 19592
Subsystem of EMBL GEMs Joostella marina DSM 19592, a genome-scale metabolic model of Joostella marina DSM 19592. It holds 47 reactions and 30 genes.
The model file names no subsystems; reactions are grouped by the subsystem or pathway that their identifiers have in BiGG, VMH, KEGG or MetaCyc, so a group may be only a fragment of its pathway.

reaction | equation | compartment | EC | gene rule | PMID
2PGLYCt6: 2 Phosphoglycolate transport inout via proton symport | H+ [extracellular space] + 2-Phosphoglycolate [extracellular space] <=> 2-Phosphoglycolate [cytosol] + H+ [cytosol] | several | - | - | -
ABTt_1: L arabinitol transport via passive diffusion | L Arabinitol [extracellular space] <=> L Arabinitol [cytosol] | several | - | - | -
ADNt2: Adenosine transport in via proton symport | Adenosine [extracellular space] + H+ [extracellular space] => Adenosine [cytosol] + H+ [cytosol] | several | - | WP_008612293.1 | -
ARBt2r: L-arabinose transport via proton symport | L-Arabinose [extracellular space] + H+ [extracellular space] <=> L-Arabinose [cytosol] + H+ [cytosol] | several | - | WP_008616379.1 | -
ASPt2r: L aspartate reversible transport via proton symport | L-Aspartate [extracellular space] + H+ [extracellular space] <=> L-Aspartate [cytosol] + H+ [cytosol] | several | - | WP_008616410.1 | -
CD2abc1: Cadmium transport out via ABC system | ATP [cytosol] + Cadmium [cytosol] + H2O [cytosol] => ADP [cytosol] + H+ [cytosol] + Phosphate [cytosol] + Cadmium [extracellular space] | several | 3.6.3.46 | WP_008610948.1 or WP_008612731.1 | -
CD2t4: Cadminum transport out via antiport | Cadmium [cytosol] + H+ [extracellular space] + Potassium [extracellular space] => H+ [cytosol] + Potassium [cytosol] + Cadmium [extracellular space] | several | - | WP_008612727.1 | -
CITt12: Citrate transport in via Ni complex | Citrate [extracellular space] + H+ [extracellular space] + Nickel [extracellular space] => Citrate [cytosol] + H+ [cytosol] + Nickel [cytosol] | several | - | - | -
COBALTt5: Cobalt (Co+2) transport via diffusion (extracellular to cytoplasm) | Co2+ [cytosol] <=> Co2+ [extracellular space] | several | - | WP_008614417.1 | -
Cut1: Copper export via ATPase | ATP [cytosol] + Cu2+ [cytosol] + H2O [cytosol] => ADP [cytosol] + H+ [cytosol] + Phosphate [cytosol] + Cu2+ [extracellular space] | several | 3.6.3.4 | WP_008610799.1 or WP_008616392.1 or WP_008616467.1 | -
CYTDt2: Cytidine transport in via proton symport | Cytidine [extracellular space] + H+ [extracellular space] => Cytidine [cytosol] + H+ [cytosol] | several | - | WP_008612293.1 | -
DALAt2r: D-alanine transport via proton symport | D-Alanine [extracellular space] + H+ [extracellular space] <=> D-Alanine [cytosol] + H+ [cytosol] | several | - | WP_008613699.1 | -
DDCAt2pp: Dodecanoate transport via proton symport | Dodecanoate (n-C12:0) [periplasm] + H+ [periplasm] => Dodecanoate (n-C12:0) [cytosol] + H+ [cytosol] | several | - | - | -
DSERt2: D-serine transport via proton symport | H+ [extracellular space] + D-Serine [extracellular space] <=> H+ [cytosol] + D-Serine [cytosol] | several | - | WP_008613699.1 | -
FE2abc: Iron (II) transport via ABC system | ATP [cytosol] + H2O [cytosol] + Fe2+ [extracellular space] => ADP [cytosol] + Fe2+ [cytosol] + H+ [cytosol] + Phosphate [cytosol] | several | - | WP_008611208.1 | -
FRUt3: D-fructose transport in via proton symport (periplasm) | D-Fructose [periplasm] + H+ [periplasm] => D-Fructose [cytosol] + H+ [cytosol] | several | - | WP_008610658.1 | -
GALt2: D galactose transport in via proton symport | D-Galactose [extracellular space] + H+ [extracellular space] => D-Galactose [cytosol] + H+ [cytosol] | several | - | WP_008615440.1 or WP_008616379.1 | -
GALTpts: Galactitol transport via PEP:Pyr PTS | Phosphoenolpyruvate [cytosol] + Galactitol [extracellular space] => Galactitol 1-phosphate [cytosol] + Pyruvate [cytosol] | several | - | - | -
GLCNt2r: D-gluconate transport via proton symport, reversible | D-Gluconate [extracellular space] + H+ [extracellular space] <=> D-Gluconate [cytosol] + H+ [cytosol] | several | - | WP_008611905.1 | -
GLUCAN2abc: Glucan transport via ATP transporter | ATP [cytosol] + H2O [cytosol] + Beta-1,3/1,4-glucan (Barley, n=6, Glc beta1->3,4 Glc) [extracellular space] => ADP [cytosol] + H+ [cytosol] + Phosphate [cytosol] + Beta-1,3/1,4-glucan (Barley, n=6, Glc beta1->3,4 Glc) [cytosol] | several | - | - | -
GLUCANabc: Glucan transport via ATP transporter | ATP [cytosol] + H2O [cytosol] + Beta-1,3/1,4-glucan (Barley, n=4, Glc beta1->3,4 Glc) [extracellular space] => ADP [cytosol] + H+ [cytosol] + Phosphate [cytosol] + Beta-1,3/1,4-glucan (Barley, n=4, Glc beta1->3,4 Glc) [cytosol] | several | - | - | -
GLUt2r: L glutamate transport via proton symport  reversible | L-Glutamate [extracellular space] + H+ [extracellular space] <=> L-Glutamate [cytosol] + H+ [cytosol] | several | - | WP_008614981.1 or WP_008616410.1 | -
GLUt4: Na+/glutamate symport | L-Glutamate [extracellular space] + Sodium [extracellular space] => L-Glutamate [cytosol] + Sodium [cytosol] | several | - | WP_008614981.1 | -
GLYBt2r: Glycine betaine transport via proton symport, reversible | Glycine betaine [extracellular space] + H+ [extracellular space] <=> Glycine betaine [cytosol] + H+ [cytosol] | several | - | WP_008613511.1 or WP_008613540.1 | -
HDCAt2pp: Hexadecanoate transport via proton symport | H+ [periplasm] + Hexadecanoate (n-C16:0) [periplasm] => H+ [cytosol] + Hexadecanoate (n-C16:0) [cytosol] | several | - | WP_008614119.1 | -
HGt: Mercury transport | Hg2+ [extracellular space] <=> Hg2+ [cytosol] | several | - | WP_008610940.1 | -
INSTt2: Inositol transport in via proton symport | H+ [extracellular space] + Myo-Inositol [extracellular space] <=> H+ [cytosol] + Myo-Inositol [cytosol] | several | - | - | -
Kt1: Potassium transport via uniport (facilitated diffusion) | Potassium [extracellular space] => Potassium [cytosol] | several | - | WP_008614628.1 | -
LMN2abc: Laminoribiose transport via ABC-transporter | ATP [cytosol] + H2O [cytosol] + Laminaribiose [extracellular space] => ADP [cytosol] + H+ [cytosol] + Phosphate [cytosol] + Laminaribiose [cytosol] | several | - | - | -
LYSt3r: L lysine transport out via proton antiport reversible | L-Lysine [cytosol] + H+ [extracellular space] => H+ [cytosol] + L-Lysine [extracellular space] | several | - | WP_008612538.1 | -
MALt10: Malate HNa lactate antiporter | L-Lactate [cytosol] + Sodium [cytosol] + 2 H+ [extracellular space] + L-Malate [extracellular space] => 2 H+ [cytosol] + L-Malate [cytosol] + L-Lactate [extracellular space] + Sodium [extracellular space] | several | - | WP_008615137.1 | -
MALTHPabc | ATP [cytosol] + H2O [cytosol] + Maltoheptaose [extracellular space] => ADP [cytosol] + H+ [cytosol] + Maltoheptaose [cytosol] + Phosphate [cytosol] | several | - | - | -
MANTTRabc: Mannotetraose transport via ABC transporter | ATP [cytosol] + H2O [cytosol] + Mannotetraose [extracellular space] => ADP [cytosol] + H+ [cytosol] + Phosphate [cytosol] + Mannotetraose [cytosol] | several | - | - | -
MGt5: Magnesium transport in/out via permease (no H+) | Magnesium [extracellular space] => Magnesium [cytosol] | several | - | WP_008610896.1 or WP_008614417.1 | -
MNt2: Manganese transport in via proton symport | H+ [extracellular space] + Mn2+ [extracellular space] => H+ [cytosol] + Mn2+ [cytosol] | several | - | WP_008611202.1 or WP_008611293.1 | -
NH4tpp_1: Ammonia ireversible transport (periplasm) | H+ [periplasm] + Ammonium [periplasm] => H+ [cytosol] + Ammonium [cytosol] | several | - | WP_008616006.1 | -
OCDCEAt2pp: Octadecenoate transport via proton symport | H+ [periplasm] + Octadecenoate (n-C18:1) [periplasm] => H+ [cytosol] + Octadecenoate (n-C18:1) [cytosol] | several | - | - | -
SO4t2: Sulfate transport in via proton symport | H+ [extracellular space] + Sulfate [extracellular space] => H+ [cytosol] + Sulfate [cytosol] | several | - | WP_008613431.1 or WP_050989677.1 | -
SPMDabc: Spermidine transport via ABC system | ATP [cytosol] + H2O [cytosol] + Spermidine [extracellular space] => ADP [cytosol] + H+ [cytosol] + Phosphate [cytosol] + Spermidine [cytosol] | several | 3.6.3.31 | - | -
St: Sulfur diffusion | Sulfur [extracellular space] <=> Sulfur [cytosol] | several | - | none (spontaneous) | -
THMDt2: Thymidine transport in via proton symport | H+ [extracellular space] + Thymidine [extracellular space] => H+ [cytosol] + Thymidine [cytosol] | several | - | WP_008612293.1 | -
TREpts: Trehalose transport via PEP:Pyr PTS | Phosphoenolpyruvate [cytosol] + Trehalose [extracellular space] => Pyruvate [cytosol] + Alpha,alpha'-Trehalose 6-phosphate [cytosol] | several | 2.7.1.69 | - | -
TTDCAt2pp: Tetradecanoate transport via proton symport | H+ [periplasm] + Tetradecanoate (n-C14:0) [periplasm] => H+ [cytosol] + Tetradecanoate (n-C14:0) [cytosol] | several | - | - | -
XYL3abc: Xylotriose ABC transport | ATP [cytosol] + H2O [cytosol] + Xylotriose [extracellular space] => ADP [cytosol] + H+ [cytosol] + Phosphate [cytosol] + Xylotriose [cytosol] | several | - | - | -
XYLBabc: Xylobiose ABC transport | ATP [cytosol] + H2O [cytosol] + Xylobiose [extracellular space] => ADP [cytosol] + H+ [cytosol] + Phosphate [cytosol] + Xylobiose [cytosol] | several | - | - | -
XYLt2: D-xylose transport in via proton symport | H+ [extracellular space] + D-Xylose [extracellular space] => H+ [cytosol] + D-Xylose [cytosol] | several | - | WP_008610658.1 or WP_008613862.1 or WP_008616379.1 | -
ZN2t4: Zinc transport out via antiport | Zinc [cytosol] + H+ [extracellular space] + Potassium [extracellular space] => H+ [cytosol] + Potassium [cytosol] + Zinc [extracellular space] | several | - | WP_008612727.1 | -

Genes: WP_008612293.1, WP_008616379.1, WP_008616410.1, WP_008610948.1, WP_008612731.1, WP_008612727.1, WP_008614417.1, WP_008610799.1, WP_008616392.1, WP_008616467.1, WP_008613699.1, WP_008611208.1, WP_008610658.1, WP_008615440.1, WP_008611905.1, WP_008614981.1, WP_008613511.1, WP_008613540.1, WP_008614119.1, WP_008610940.1, WP_008614628.1, WP_008612538.1, WP_008615137.1, WP_008610896.1, WP_008611202.1, WP_008611293.1, WP_008616006.1, WP_008613431.1, WP_050989677.1, WP_008613862.1